Organism: Cronobacter turicensis z3032. Proteins placed by automatic annotation (unreviewed entries).

Sub-pathway: spermidine from putrescine
Step 1 of 1: spermidine synthase (EC 2.5.1.16). Genes: speE (Ctu_07600, C9XVT4)
  S-adenosyl 3-(methylsulfanyl)propylamine + putrescine = S-methyl-5'-thioadenosine + spermidine + H(+) [RHEA:12721]

Pathway: spermidine biosynthesis (amine and polyamine biosynthesis) in Cronobacter turicensis z3032.
